Isopentenyl diphosphate biosynthesis via DXP pathway in Pigmentiphaga kullae

Class: Isoprenoid biosynthesis. Proteins placed by automatic annotation (unreviewed entries).

Sub-pathway: isopentenyl diphosphate from 1-deoxy-D-xylulose 5-phosphate
Step 1 of 6: 1-deoxy-D-xylulose-5-phosphate reductoisomerase (EC 1.1.1.267). Genes: dxr (EV675_3351, A0A4Q7NCQ8)
  2-C-methyl-D-erythritol 4-phosphate + NADP(+) = 1-deoxy-D-xylulose 5-phosphate + NADPH + H(+) [RHEA:13717]
Step 2 of 6: 2-C-methyl-D-erythritol 4-phosphate cytidylyltransferase (EC 2.7.7.60). Genes: ispD (EV675_3720, A0A4Q7NDH2)
  2-C-methyl-D-erythritol 4-phosphate + CTP + H(+) = 4-CDP-2-C-methyl-D-erythritol + diphosphate [RHEA:13429]
Step 3 of 6: 4-(cytidine 5'-diphospho)-2-C-methyl-D-erythritol kinase (EC 2.7.1.148). Genes: ispE (EV675_1345, A0A4Q7NK88)
  4-CDP-2-C-methyl-D-erythritol + ATP = 4-CDP-2-C-methyl-D-erythritol 2-phosphate + ADP + H(+) [RHEA:18437]
Step 4 of 6: 2-C-methyl-D-erythritol 2,4-cyclodiphosphate synthase (EC 4.6.1.12). Genes: ispF (EV675_3719, A0A4Q7NDG3)
  4-CDP-2-C-methyl-D-erythritol 2-phosphate = 2-C-methyl-D-erythritol 2,4-cyclic diphosphate + CMP [RHEA:23864]
Step 5 of 6: (E)-4-hydroxy-3-methylbut-2-enyl-diphosphate synthase (flavodoxin) (EC 1.17.7.3). Genes: ispG (EV675_3662, A0A4Q7NED1)
  (2E)-4-hydroxy-3-methylbut-2-enyl diphosphate + oxidized [flavodoxin] + H2O + 2 H(+) = 2-C-methyl-D-erythritol 2,4-cyclic diphosphate + reduced [flavodoxin] [RHEA:43604]
Step 6 of 6: 4-hydroxy-3-methylbut-2-enyl diphosphate reductase (EC 1.17.7.4). Genes: ispH (EV675_5338, A0A4Q7N944)
  dimethylallyl diphosphate + 2 oxidized [2Fe-2S]-[ferredoxin] + H2O = (2E)-4-hydroxy-3-methylbut-2-enyl diphosphate + 2 reduced [2Fe-2S]-[ferredoxin] + 2 H(+) [RHEA:24825]
  isopentenyl diphosphate + 2 oxidized [2Fe-2S]-[ferredoxin] + H2O = (2E)-4-hydroxy-3-methylbut-2-enyl diphosphate + 2 reduced [2Fe-2S]-[ferredoxin] + 2 H(+) [RHEA:24488]
